A KEGG organism pathway
Organism: Thermoanaerobacter pseudethanolicus (Prokaryotes > Bacteria > Clostridia > Thermoanaerobacter)
Derived from the reference map by orthology, which does not show that the pathway is active here.

Genes:
Teth39_1174: DNA mismatch repair protein MutS [K03555]
Teth39_0775: MutS2 family protein [K07456]
Teth39_1175: DNA mismatch repair protein MutL [K03572]
Teth39_1695: ATP-dependent DNA helicase PcrA [K03657; EC 5.6.2.4]
Teth39_1099: exodeoxyribonuclease VII, large subunit [K03601; EC 3.1.11.6]
Teth39_1100: exodeoxyribonuclease VII, small subunit [K03602; EC 3.1.11.6]
Teth39_1026: single-stranded-DNA-specific exonuclease RecJ [K07462; EC 3.1.-.-]
Teth39_2274: single-strand binding protein [K03111]
Teth39_0681: DNA polymerase III, alpha subunit [K02337; EC 2.7.7.7]
Teth39_1214: DNA polymerase III, alpha subunit [K03763; EC 2.7.7.7]
Teth39_0002: DNA polymerase III, beta subunit [K02338; EC 2.7.7.7]
Teth39_2200: DNA polymerase III, subunits gamma and tau [K02343; EC 2.7.7.7]
Teth39_1405: DNA polymerase III, delta subunit [K02340; EC 2.7.7.7]
Teth39_2147: DNA polymerase III, delta prime subunit [K02341; EC 2.7.7.7]
Teth39_1694: DNA ligase, NAD-dependent [K01972; EC 6.5.1.2]
Teth39_1777: DNA adenine methylase [K06223; EC 2.1.1.72]

This pathway is Mismatch repair - Thermoanaerobacter pseudethanolicus.
KEGG pathway tpd03430
Class: Genetic Information Processing > Replication and repair

DNA mismatch repair (MMR) is a highly conserved biological pathway that plays a key role in maintaining genomic stability. MMR corrects DNA mismatches generated during DNA replication, thereby preventing mutations from becoming permanent in dividing cells. MMR also suppresses homologous recombination and was recently shown to play a role in DNA damage signaling. Defects in MMR are associated with genome-wide instability, predisposition to certain types of cancer including HNPCC, resistance to certain chemotherapeutic agents, and abnormalities in meiosis and sterility in mammalian systems. The Escherichia coli MMR pathway has been extensively studied and is well characterized. In E. coli, the mismatch-activated MutS-MutL-ATP complex licenses MutH to incise the nearest unmethylated GATC sequence. UvrD and an exonuclease generate a gap. This gap is filled by pol III and DNA ligase. The GATC sites are then methylated by Dam. Several human MMR proteins have been identified based on their homology to E. coli MMR proteins. These include human homologs of MutS and MutL. Although E. coli MutS and MutL proteins are homodimers, human MutS and MutL homologs are heterodimers. The role of hemimethylated dGATC sites as a signal for strand discrimination is not conserved from E. coli to human. Human MMR is presumed to be nick-directed in vivo, and is thought to discriminate daughter and template strands using a strand-specific nick.
